A KEGG organism pathway
Organism: Actinobacillus equuli subsp. equuli (Prokaryotes > Bacteria > other Gammaproteobacteria > Actinobacillus)
Projected from a reference pathway through KEGG orthologs, so not all of it need apply to this organism.

Reactions:
  2-Hydroxymuconate <=> gamma-Oxalocrotonate (R03966, EC 5.3.2.6). Catalysed by 4-oxalocrotonate tautomerase: ACEE_10045.
  3-Oxoadipyl-CoA => Succinyl-CoA + Acetyl-CoA. Succinyl-CoA + Acetyl-CoA <=> CoA + 3-Oxoadipyl-CoA (R00829, EC 2.3.1.16). Catalysed by acetyl-CoA acyltransferase: ACEE_05550.
  3-Hydroxypimeloyl-CoA => 3-Oxopimeloyl-CoA. 3-Hydroxypimeloyl-CoA + NAD+ <=> 3-Oxopimeloyl-CoA + NADH + H+ (R05305, EC 1.1.1.35). Catalysed by 3-hydroxyacyl-CoA dehydrogenase / enoyl-CoA hydratase / 3-hydroxybutyryl-CoA epimerase: ACEE_05555.
  3-Oxopimeloyl-CoA => Glutaryl-CoA. 3-Oxopimeloyl-CoA + CoA <=> Glutaryl-CoA + Acetyl-CoA (R05586, EC 2.3.1.16). Catalysed by acetyl-CoA acyltransferase: ACEE_05550.
  Crotonoyl-CoA => (S)-3-Hydroxybutanoyl-CoA. (S)-3-Hydroxybutanoyl-CoA <=> Crotonoyl-CoA + H2O (R03026, EC 4.2.1.17). Catalysed by 3-hydroxyacyl-CoA dehydrogenase / enoyl-CoA hydratase / 3-hydroxybutyryl-CoA epimerase: ACEE_05555.
  Acetoacetyl-CoA => Acetyl-CoA. 2 Acetyl-CoA <=> CoA + Acetoacetyl-CoA (R00238, EC 2.3.1.16, 2.3.1.9). Catalysed by acetyl-CoA C-acetyltransferase: ACEE_08270; acetyl-CoA acyltransferase: ACEE_05550.
  Glutaconyl-1-CoA => Crotonoyl-CoA. Glutaconyl-1-CoA <=> Crotonoyl-CoA + CO2 (R03028, EC 1.3.8.6, 7.2.4.5). Catalysed by carboxybiotin decarboxylase: ACEE_11085.

This pathway is Benzoate degradation - Actinobacillus equuli subsp. equuli.
KEGG pathway aeu00362
Class: Metabolism > Xenobiotics biodegradation and metabolism
